Triacylglycerol biosynthesis in Penicillium camemberti FM 013

Class: Glycerolipid metabolism. Proteins placed by automatic annotation (unreviewed entries).

Member: diacylglycerol O-acyltransferase (EC 2.3.1.20). Genes: PCAMFM013_S031g000008 (A0A0G4PR11)
  an acyl-CoA + a 1,2-diacyl-sn-glycerol = a triacyl-sn-glycerol + CoA [RHEA:10868]
